One subsystem of EMBL GEMs Nocardiopsis lucentensis DSM 44048, a genome-scale metabolic model of Nocardiopsis lucentensis DSM 44048: 3 reactions and 6 genes.
The model file names no subsystems; reactions are grouped by the subsystem or pathway that their identifiers have in BiGG, VMH, KEGG or MetaCyc, so a group may be only a fragment of its pathway.

1. Acyl-CoA dehydrogenase (butanoyl-CoA), EC 1.3.99.2
   Crotonoyl-CoA + H+ + NADH => Butanoyl-CoA + NAD+  (cytosol)
   Genes: WP_017601780.1 or WP_017601818.1 or WP_017602368.1

2. Acyl-CoA dehydrogenase (hexanoyl-CoA), EC 1.3.1.44
   H+ + Trans-Hex-2-enoyl-CoA + NADH => Hexanoyl-CoA (n-C6:0CoA) + NAD+  (cytosol)
   Genes: WP_017601818.1 or WP_017602368.1

3. Fatty acid  CoA ligase  tetradecanoate
   ATP + CoA + Tetradecanoate (n-C14:0) => AMP + Diphosphate + Tetradecanoyl-CoA (n-C14:0CoA)  (cytosol)
   Genes: WP_017599286.1 or WP_017600884.1 or WP_017601588.1

Subsystem: Fatty Acid Degradation